Pathway: Mycolic acid biosynthesis - Actinoalloteichus sp. GBA129-24
KEGG pathway acti00074
Organism: Actinoalloteichus sp. GBA129-24 (Prokaryotes > Bacteria > Actinomycetota > Actinoalloteichus)
Genes are placed on KEGG's reference pathway by orthology. The organism may not use every step.
Class: Metabolism > Lipid metabolism

[Reactions]
Acetyl-CoA => Malonyl-CoA. ATP + Acetyl-CoA + HCO3- <=> ADP + Orthophosphate + Malonyl-CoA (R00742, EC 6.4.1.2). Catalysed by acetyl-CoA/propionyl-CoA/long-chain acyl-CoA carboxylase, biotin carboxylase, biotin carboxyl carrier protein: UA75_27530.
Malonyl-CoA + Acyl-carrier protein => Malonyl-[acyl-carrier protein]. Malonyl-CoA + Acyl-carrier protein <=> CoA + Malonyl-[acyl-carrier protein] (R01626, EC 2.3.1.39). Catalysed by [acyl-carrier-protein] S-malonyltransferase: UA75_05755, UA75_26000.
Long-chain trans-2-enoyl-[acyl-carrier protein] => Long-chain acyl-[acyl-carrier protein]. Long-chain acyl-[acyl-carrier protein] + NAD+ <=> Long-chain trans-2-enoyl-[acyl-carrier protein] + NADH + H+ (R13261, EC 1.3.1.118). Catalysed by meromycolic acid enoyl-[acyl-carrier protein] reductase: UA75_11620.
Very-long-chain trans-2-enoyl-[acyl-carrier protein] => Very-long-chain acyl-[acyl-carrier protein]. Very-long-chain acyl-[acyl-carrier protein] + NAD+ <=> Very-long-chain trans-2-enoyl-[acyl-carrier protein] + NADH + H+ (R13265, EC 1.3.1.118). Catalysed by meromycolic acid enoyl-[acyl-carrier protein] reductase: UA75_11620.
Ultra-long-chain mono-unsaturated trans-2-enoyl-[acyl-carrier protein] => Ultra-long-chain mono-unsaturated acyl-[acyl-carrier protein]. Ultra-long-chain mono-unsaturated acyl-[acyl-carrier protein] + NAD+ <=> Ultra-long-chain mono-unsaturated trans-2-enoyl-[acyl-carrier protein] + NADH + H+ (R13269, EC 1.3.1.118). Catalysed by meromycolic acid enoyl-[acyl-carrier protein] reductase: UA75_11620.
Ultra-long-chain di-unsaturated trans-2-enoyl-[acyl-carrier protein] => Ultra-long-chain di-unsaturated acyl-[acyl-carrier protein]. Ultra-long-chain di-unsaturated acyl-[acyl-carrier protein] + NAD+ <=> Ultra-long-chain di-unsaturated trans-2-enoyl-[acyl-carrier protein] + NADH + H+ (R13273, EC 1.3.1.118). Catalysed by meromycolic acid enoyl-[acyl-carrier protein] reductase: UA75_11620.
Very-long-chain acyl-CoA => Very-long-chain alpha-carboxyacyl-CoA. ATP + Very-long-chain acyl-CoA + HCO3- <=> ADP + Orthophosphate + Very-long-chain alpha-carboxyacyl-CoA (R13256, EC 6.4.1.-). Catalysed by acetyl-CoA/propionyl-CoA/long-chain acyl-CoA carboxylase, biotin carboxylase, biotin carboxyl carrier protein: UA75_27530; propionyl-CoA/long-chain acyl-CoA carboxylase carboxyl transferase subunit: UA75_27455; acyl-CoA carboxylase epsilon subunit: UA75_27460.
Apo-[acyl-carrier protein] => Acyl-carrier protein. CoA + Apo-[acyl-carrier protein] <=> Adenosine 3',5'-bisphosphate + Acyl-carrier protein (R01625, EC 2.7.8.7). Catalysed by holo-[acyl-carrier protein] synthase: UA75_28520; enterobactin synthetase component D / holo-[acyl-carrier protein] synthase: UA75_15030.

[Other genes on the map]
UA75_05720: acyl carrier protein [K02078]
UA75_17515: acyl carrier protein [K02078]
UA75_26010: acyl carrier protein [K02078]
